One subsystem of AGORA2 Eggerthella lenta 14A, a genome-scale metabolic model of Eggerthella lenta 14A, version 2.01: 96 reactions and 28 genes.

- H+ + Malonyl-[acyl-carrier protein] + Octanoyl-ACP (n-C8:0ACP) => 3-Oxodecanoyl-[acyl-carrier protein] + acyl carrier protein + CO2 in the cytosol. 3-oxoacyl-[acyl-carrier-protein] synthase (n-C10:0) (EC 2.3.1.41), encoded by ((Eggerthella_lenta_14A.CDS.2660 or Eggerthella_lenta_14A.CDS.2660_CDS) and (Eggerthella_lenta_14A.CDS.862_CDS or Eggerthella_lenta_14A.CDS.862)) or (Eggerthella_lenta_14A.CDS.431 or Eggerthella_lenta_14A.CDS.431_CDS).
- 3-Oxodecanoyl-[acyl-carrier protein] + H+ + NADPH <=> (R)-3-Hydroxydecanoyl-[acyl-carrier protein] + NADP+ in the cytosol. 3-oxoacyl-[acyl-carrier-protein] reductase (n-C10:0) (EC 1.1.1.100), encoded by Eggerthella_lenta_14A.CDS.3037 or Eggerthella_lenta_14A.CDS.863_CDS or Eggerthella_lenta_14A.CDS.3037_CDS or Eggerthella_lenta_14A.CDS.1006_CDS or Eggerthella_lenta_14A.CDS.863 or Eggerthella_lenta_14A.CDS.1006.
- 10-methyl-undecanoyl-ACP + H+ + Malonyl-[acyl-carrier protein] => 12-methyl-3-oxo-tridecanoyl-ACP + acyl carrier protein + CO2 in the cytosol. 10-methyl-undecanoyl-ACPmalonyl-[acyl-carrier-protein] C-acyltransferase (decarboxylating) (EC 2.3.1.41), encoded by (Eggerthella_lenta_14A.CDS.2660_CDS or Eggerthella_lenta_14A.CDS.2660) and (Eggerthella_lenta_14A.CDS.862_CDS or Eggerthella_lenta_14A.CDS.862).
- 12-methyl-3-oxo-tridecanoyl-ACP + H+ + NADPH <=> 12-methyl-3-hydroxy-tridecanoyl-ACP + NADP+ in the cytosol. 12-methyl-3-oxo-tridecanoyl-ACPNADP+ oxidoreductase (EC 1.1.1.100), encoded by Eggerthella_lenta_14A.CDS.863 or Eggerthella_lenta_14A.CDS.1006 or Eggerthella_lenta_14A.CDS.3037 or Eggerthella_lenta_14A.CDS.863_CDS or Eggerthella_lenta_14A.CDS.1006_CDS or Eggerthella_lenta_14A.CDS.3037_CDS.
- Decanoyl-ACP (n-C10:0ACP) + H+ + Malonyl-[acyl-carrier protein] => 3-Oxododecanoyl-[acyl-carrier protein] + acyl carrier protein + CO2 in the cytosol. 3-oxoacyl-[acyl-carrier-protein] synthase (n-C12:0) (EC 2.3.1.41), encoded by ((Eggerthella_lenta_14A.CDS.2660 or Eggerthella_lenta_14A.CDS.2660_CDS) and (Eggerthella_lenta_14A.CDS.862 or Eggerthella_lenta_14A.CDS.862_CDS)) or (Eggerthella_lenta_14A.CDS.431_CDS or Eggerthella_lenta_14A.CDS.431).
- 3-Oxododecanoyl-[acyl-carrier protein] + H+ + NADPH <=> (R)-3-Hydroxydodecanoyl-[acyl-carrier protein] + NADP+ in the cytosol. 3-oxoacyl-[acyl-carrier-protein] reductase (n-C12:0) (EC 1.1.1.100), encoded by Eggerthella_lenta_14A.CDS.3037 or Eggerthella_lenta_14A.CDS.863_CDS or Eggerthella_lenta_14A.CDS.3037_CDS or Eggerthella_lenta_14A.CDS.1006_CDS or Eggerthella_lenta_14A.CDS.863 or Eggerthella_lenta_14A.CDS.1006.
- 12-methyl-tridecanoyl-ACP + H+ + Malonyl-[acyl-carrier protein] => 14-methyl-3-oxo-pentadecanoyl-ACP + acyl carrier protein + CO2 in the cytosol. 12-methyl-tridecanoyl-ACPmalonyl-[acyl-carrier-protein] C-acyltransferase (decarboxylating) (EC 2.3.1.41), encoded by (Eggerthella_lenta_14A.CDS.2660 or Eggerthella_lenta_14A.CDS.2660_CDS) and (Eggerthella_lenta_14A.CDS.862_CDS or Eggerthella_lenta_14A.CDS.862).
- 14-methyl-3-oxo-pentadecanoyl-ACP + H+ + NADPH <=> 14-methyl-3-hydroxy-pentadecanoyl-ACP + NADP+ in the cytosol. 14-methyl-3-oxo-pentadecanoyl-ACPNADP+ oxidoreductase (EC 1.1.1.100), encoded by Eggerthella_lenta_14A.CDS.1006 or Eggerthella_lenta_14A.CDS.863 or Eggerthella_lenta_14A.CDS.1006_CDS or Eggerthella_lenta_14A.CDS.3037_CDS or Eggerthella_lenta_14A.CDS.3037 or Eggerthella_lenta_14A.CDS.863_CDS.
- Dodecanoyl-ACP (n-C12:0ACP) + H+ + Malonyl-[acyl-carrier protein] => 3-Oxotetradecanoyl-[acyl-carrier protein] + acyl carrier protein + CO2 in the cytosol. 3-oxoacyl-[acyl-carrier-protein] synthase (n-C14:0) (EC 2.3.1.41), encoded by ((Eggerthella_lenta_14A.CDS.2660 or Eggerthella_lenta_14A.CDS.2660_CDS) and (Eggerthella_lenta_14A.CDS.862_CDS or Eggerthella_lenta_14A.CDS.862)) or (Eggerthella_lenta_14A.CDS.431_CDS or Eggerthella_lenta_14A.CDS.431).
- 3-Oxotetradecanoyl-[acyl-carrier protein] + H+ + NADPH <=> (R)-3-Hydroxytetradecanoyl-[acyl-carrier protein] + NADP+ in the cytosol. 3-oxoacyl-[acyl-carrier-protein] reductase (n-C14:0) (EC 1.1.1.100), encoded by Eggerthella_lenta_14A.CDS.863_CDS or Eggerthella_lenta_14A.CDS.3037 or Eggerthella_lenta_14A.CDS.3037_CDS or Eggerthella_lenta_14A.CDS.1006_CDS or Eggerthella_lenta_14A.CDS.863 or Eggerthella_lenta_14A.CDS.1006.
- H+ + Malonyl-[acyl-carrier protein] + Myristoyl-ACP (n-C14:0ACP) => 3-Oxohexadecanoyl-[acyl-carrier protein] + acyl carrier protein + CO2 in the cytosol. 3-oxoacyl-[acyl-carrier-protein] synthase (n-C16:0) (EC 2.3.1.41), encoded by ((Eggerthella_lenta_14A.CDS.2660 or Eggerthella_lenta_14A.CDS.2660_CDS) and (Eggerthella_lenta_14A.CDS.862_CDS or Eggerthella_lenta_14A.CDS.862)) or (Eggerthella_lenta_14A.CDS.431_CDS or Eggerthella_lenta_14A.CDS.431).
- 3-Oxohexadecanoyl-[acyl-carrier protein] + H+ + NADPH <=> R-3-hydroxypalmitoyl-[acyl-carrier protein] + NADP+ in the cytosol. 3-oxoacyl-[acyl-carrier-protein] reductase (n-C16:0) (EC 1.1.1.100), encoded by Eggerthella_lenta_14A.CDS.3037_CDS or Eggerthella_lenta_14A.CDS.1006_CDS or Eggerthella_lenta_14A.CDS.3037 or Eggerthella_lenta_14A.CDS.863_CDS or Eggerthella_lenta_14A.CDS.1006 or Eggerthella_lenta_14A.CDS.863.
- H+ + Malonyl-[acyl-carrier protein] + Palmitoyl-ACP (n-C16:0ACP) => 3-Oxooctadecanoyl-[acyl-carrier protein] + acyl carrier protein + CO2 in the cytosol. 3-oxoacyl-[acyl-carrier-protein] synthase (n-C18:0) (EC 2.3.1.41), encoded by (Eggerthella_lenta_14A.CDS.862_CDS or Eggerthella_lenta_14A.CDS.862) and (Eggerthella_lenta_14A.CDS.2660 or Eggerthella_lenta_14A.CDS.2660_CDS).
- 3-Oxooctadecanoyl-[acyl-carrier protein] + H+ + NADPH <=> (R)-3-Hydroxyoctadecanoyl-[acyl-carrier protein] + NADP+ in the cytosol. 3-oxoacyl-[acyl-carrier-protein] reductase (n-C18:0) (EC 1.1.1.100), encoded by Eggerthella_lenta_14A.CDS.3037_CDS or Eggerthella_lenta_14A.CDS.1006_CDS or Eggerthella_lenta_14A.CDS.3037 or Eggerthella_lenta_14A.CDS.863_CDS or Eggerthella_lenta_14A.CDS.1006 or Eggerthella_lenta_14A.CDS.863.
- 2-methylpropionyl-ACP,isobutyryl-ACP + H+ + Malonyl-[acyl-carrier protein] => 4-methyl-3-oxo-pentanoyl-ACP + acyl carrier protein + CO2 in the cytosol. 2-methylpropionyl-ACPmalonyl-[acyl-carrier-protein] C-acyltransferase (decarboxylating) (EC 2.3.1.41), encoded by (Eggerthella_lenta_14A.CDS.2660 or Eggerthella_lenta_14A.CDS.2660_CDS) and (Eggerthella_lenta_14A.CDS.862 or Eggerthella_lenta_14A.CDS.862_CDS).
- 4-methyl-3-oxo-pentanoyl-ACP + H+ + NADPH <=> 4-methyl-3-hydroxy-pentanoyl-ACP + NADP+ in the cytosol. 4-methyl-3-oxo-pentanoyl-ACPNADP+ oxidoreductase (EC 1.1.1.100), encoded by Eggerthella_lenta_14A.CDS.863 or Eggerthella_lenta_14A.CDS.1006 or Eggerthella_lenta_14A.CDS.3037 or Eggerthella_lenta_14A.CDS.863_CDS or Eggerthella_lenta_14A.CDS.3037_CDS or Eggerthella_lenta_14A.CDS.1006_CDS.
- 3-methylbutanoyl-ACP,isovaleryl-ACP + H+ + Malonyl-[acyl-carrier protein] => 5-methyl-3-oxo-hexanoyl-ACP + acyl carrier protein + CO2 in the cytosol. 3-methylbutanoyl-ACPmalonyl-[acyl-carrier-protein] C-acyltransferase (decarboxylating) (EC 2.3.1.41), encoded by (Eggerthella_lenta_14A.CDS.2660_CDS or Eggerthella_lenta_14A.CDS.2660) and (Eggerthella_lenta_14A.CDS.862_CDS or Eggerthella_lenta_14A.CDS.862).
- 5-methyl-3-oxo-hexanoyl-ACP + H+ + NADPH <=> 5-methyl-3-hydroxy-hexanoyl-ACP + NADP+ in the cytosol. 5-methyl-3-oxo-hexanoyl-ACPNADP+ oxidoreductase (EC 1.1.1.100), encoded by Eggerthella_lenta_14A.CDS.3037 or Eggerthella_lenta_14A.CDS.863_CDS or Eggerthella_lenta_14A.CDS.3037_CDS or Eggerthella_lenta_14A.CDS.1006_CDS or Eggerthella_lenta_14A.CDS.863 or Eggerthella_lenta_14A.CDS.1006.
- 5-methyl-3-hydroxy-hexanoyl-ACP => 5-methyl-trans-hex-2-enoyl-ACP + H2O in the cytosol. 5-methyl-3-hydroxy-hexanoyl-ACP hydro-lyase (EC 4.2.1.59), no gene assigned.
- 5-methyl-trans-hex-2-enoyl-ACP + H+ + NADH => 5-methyl-hexanoyl-ACP + NAD+ in the cytosol. 5-methyl-trans-hex-2-enoyl-ACPNAD+ oxidoreductase (A-specific) (EC 1.3.1.9), no gene assigned.
- 5-methyl-hexanoyl-ACP + H+ + Malonyl-[acyl-carrier protein] => 7-methyl-3-oxo-octanoyl-ACP + acyl carrier protein + CO2 in the cytosol. 5-methyl-hexanoyl-ACPmalonyl-[acyl-carrier-protein] C-acyltransferase (decarboxylating) (EC 2.3.1.41), encoded by (Eggerthella_lenta_14A.CDS.862 or Eggerthella_lenta_14A.CDS.862_CDS) and (Eggerthella_lenta_14A.CDS.2660_CDS or Eggerthella_lenta_14A.CDS.2660).
- 7-methyl-3-oxo-octanoyl-ACP + H+ + NADPH <=> 7-methyl-3-hydroxy-octanoyl-ACP + NADP+ in the cytosol. 7-methyl-3-oxo-octanoyl-ACPNADP+ oxidoreductase (EC 1.1.1.100), encoded by Eggerthella_lenta_14A.CDS.863 or Eggerthella_lenta_14A.CDS.1006 or Eggerthella_lenta_14A.CDS.3037 or Eggerthella_lenta_14A.CDS.863_CDS or Eggerthella_lenta_14A.CDS.3037_CDS or Eggerthella_lenta_14A.CDS.1006_CDS.
- 7-methyl-3-hydroxy-octanoyl-ACP => 7-methyl-trans-oct-2-enoyl-ACP + H2O in the cytosol. 7-methyl-3-hydroxy-octanoyl-ACP hydro-lyase (EC 4.2.1.59), no gene assigned.
- 7-methyl-trans-oct-2-enoyl-ACP + H+ + NADH => 7-methyl-octanoyl-ACP + NAD+ in the cytosol. 7-methyl-trans-oct-2-enoyl-ACPNAD+ oxidoreductase (A-specific) (EC 1.3.1.9), no gene assigned.
- 7-methyl-octanoyl-ACP + H+ + Malonyl-[acyl-carrier protein] => 9-methyl-3-oxo-decanoyl-ACP + acyl carrier protein + CO2 in the cytosol. 7-methyl-octanoyl-ACPmalonyl-[acyl-carrier-protein] C-acyltransferase (decarboxylating) (EC 2.3.1.41), encoded by (Eggerthella_lenta_14A.CDS.2660_CDS or Eggerthella_lenta_14A.CDS.2660) and (Eggerthella_lenta_14A.CDS.862_CDS or Eggerthella_lenta_14A.CDS.862).
- 9-methyl-3-oxo-decanoyl-ACP + H+ + NADPH <=> 9-methyl-3-hydroxy-decanoyl-ACP + NADP+ in the cytosol. 9-methyl-3-oxo-decanoyl-ACPNADP+ oxidoreductase (EC 1.1.1.100), encoded by Eggerthella_lenta_14A.CDS.1006 or Eggerthella_lenta_14A.CDS.863 or Eggerthella_lenta_14A.CDS.1006_CDS or Eggerthella_lenta_14A.CDS.3037_CDS or Eggerthella_lenta_14A.CDS.863_CDS or Eggerthella_lenta_14A.CDS.3037.
- 9-methyl-3-hydroxy-decanoyl-ACP => 9-methyl-trans-dec-2-enoyl-ACP + H2O in the cytosol. 9-methyl-3-hydroxy-decanoyl-ACP hydro-lyase (EC 4.2.1.59), no gene assigned.
- 9-methyl-trans-dec-2-enoyl-ACP + H+ + NADH => 9-methyl-decanoyl-ACP + NAD+ in the cytosol. 9-methyl-trans-dec-2-enoyl-ACPNAD+ oxidoreductase (A-specific) (EC 1.3.1.9), no gene assigned.
- 9-methyl-decanoyl-ACP + H+ + Malonyl-[acyl-carrier protein] => 11-methyl-3-oxo-dodecanoyl-ACP + acyl carrier protein + CO2 in the cytosol. 9-methyl-decanoyl-ACPmalonyl-[acyl-carrier-protein] C-acyltransferase (decarboxylating) (EC 2.3.1.41), encoded by (Eggerthella_lenta_14A.CDS.862 or Eggerthella_lenta_14A.CDS.862_CDS) and (Eggerthella_lenta_14A.CDS.2660 or Eggerthella_lenta_14A.CDS.2660_CDS).
- 11-methyl-3-oxo-dodecanoyl-ACP + H+ + NADPH <=> 11-methyl-3-hydroxy-dodecanoyl-ACP + NADP+ in the cytosol. 11-methyl-3-oxo-dodecanoyl-ACPNADP+ oxidoreductase (EC 1.1.1.100), encoded by Eggerthella_lenta_14A.CDS.1006_CDS or Eggerthella_lenta_14A.CDS.3037_CDS or Eggerthella_lenta_14A.CDS.863_CDS or Eggerthella_lenta_14A.CDS.3037 or Eggerthella_lenta_14A.CDS.1006 or Eggerthella_lenta_14A.CDS.863.
- 11-methyl-3-hydroxy-dodecanoyl-ACP => 11-methyl-trans-dodec-2-enoyl-ACP + H2O in the cytosol. 11-methyl-3-hydroxy-dodecanoyl-ACP hydro-lyase (EC 4.2.1.59), no gene assigned.
- 11-methyl-trans-dodec-2-enoyl-ACP + H+ + NADH => 11-methyl-dodecanoyl-ACP + NAD+ in the cytosol. 11-methyl-trans-dodec-2-enoyl-ACPNAD+ oxidoreductase (A-specific) (EC 1.3.1.9), no gene assigned.
- 11-methyl-dodecanoyl-ACP + H+ + Malonyl-[acyl-carrier protein] => 13-methyl-3-oxo-tetra-decanoyl-ACP + acyl carrier protein + CO2 in the cytosol. 11-methyl-dodecanoyl-ACPmalonyl-[acyl-carrier-protein] C-acyltransferase (decarboxylating) (EC 2.3.1.41), encoded by (Eggerthella_lenta_14A.CDS.2660 or Eggerthella_lenta_14A.CDS.2660_CDS) and (Eggerthella_lenta_14A.CDS.862_CDS or Eggerthella_lenta_14A.CDS.862).
- 13-methyl-3-oxo-tetra-decanoyl-ACP + H+ + NADPH <=> 13-methyl-3-hydroxy-tetra-decanoyl-ACP + NADP+ in the cytosol. 13-methyl-3-oxo-tetra-decanoyl-ACPNADP+ oxidoreductase (EC 1.1.1.100), encoded by Eggerthella_lenta_14A.CDS.863 or Eggerthella_lenta_14A.CDS.1006 or Eggerthella_lenta_14A.CDS.3037 or Eggerthella_lenta_14A.CDS.863_CDS or Eggerthella_lenta_14A.CDS.1006_CDS or Eggerthella_lenta_14A.CDS.3037_CDS.
- 13-methyl-3-hydroxy-tetra-decanoyl-ACP => 13-methyl-trans-tetra-dec-2-enoyl-ACP + H2O in the cytosol. 13-methyl-3-hydroxy-tetra-decanoyl-ACP hydro-lyase (EC 4.2.1.59), no gene assigned.
- 13-methyl-trans-tetra-dec-2-enoyl-ACP + H+ + NADH => 13-methyl-tetra-decanoyl-ACP + NAD+ in the cytosol. 13-methyl-trans-tetra-dec-2-enoyl-ACPNAD+ oxidoreductase (A-specific) (EC 1.3.1.9), no gene assigned.
- 13-methyl-tetra-decanoyl-ACP + H+ + Malonyl-[acyl-carrier protein] => 15-methyl-3-oxo-hexa-decanoyl-ACP + acyl carrier protein + CO2 in the cytosol. 13-methyl-tetra-decanoyl-ACPmalonyl-[acyl-carrier-protein] C-acyltransferase (decarboxylating) (EC 2.3.1.41), encoded by (Eggerthella_lenta_14A.CDS.2660_CDS or Eggerthella_lenta_14A.CDS.2660) and (Eggerthella_lenta_14A.CDS.862 or Eggerthella_lenta_14A.CDS.862_CDS).
- 15-methyl-3-oxo-hexa-decanoyl-ACP + H+ + NADPH <=> 15-methyl-3-hydroxy-hexa-decanoyl-ACP + NADP+ in the cytosol. 15-methyl-3-oxo-hexa-decanoyl-ACPNADP+ oxidoreductase (EC 1.1.1.100), encoded by Eggerthella_lenta_14A.CDS.3037_CDS or Eggerthella_lenta_14A.CDS.1006_CDS or Eggerthella_lenta_14A.CDS.863_CDS or Eggerthella_lenta_14A.CDS.3037 or Eggerthella_lenta_14A.CDS.1006 or Eggerthella_lenta_14A.CDS.863.
- 15-methyl-3-hydroxy-hexa-decanoyl-ACP => 15-methyl-trans-hexa-dec-2-enoyl-ACP + H2O in the cytosol. 15-methyl-3-hydroxy-hexa-decanoyl-ACP hydro-lyase (EC 4.2.1.59), no gene assigned.
- 15-methyl-trans-hexa-dec-2-enoyl-ACP + H+ + NADH => 15-methyl-hexa-decanoyl-ACP + NAD+ in the cytosol. 15-methyl-trans-hexa-dec-2-enoyl-ACPNAD+ oxidoreductase (A-specific) (EC 1.3.1.9), no gene assigned.
- 2-methylbutanoyl-ACP,2-methylbutyryl-ACP + H+ + Malonyl-[acyl-carrier protein] => 4-methyl-3-oxo-hexanoyl-ACP + acyl carrier protein + CO2 in the cytosol. 4-methyl-3-oxo-hexanoyl-ACPmalonyl-[acyl-carrier-protein] C-acyltransferase (decarboxylating) (EC 2.3.1.41), encoded by (Eggerthella_lenta_14A.CDS.2660_CDS or Eggerthella_lenta_14A.CDS.2660) and (Eggerthella_lenta_14A.CDS.862_CDS or Eggerthella_lenta_14A.CDS.862).
- 4-methyl-3-oxo-hexanoyl-ACP + H+ + NADPH <=> 4-methyl-3-hydroxy-hexanoyl-ACP + NADP+ in the cytosol. 4-methyl-3-oxo-hexanoyl-ACPNADP+ oxidoreductase (EC 1.1.1.100), encoded by Eggerthella_lenta_14A.CDS.1006 or Eggerthella_lenta_14A.CDS.863 or Eggerthella_lenta_14A.CDS.1006_CDS or Eggerthella_lenta_14A.CDS.3037_CDS or Eggerthella_lenta_14A.CDS.3037 or Eggerthella_lenta_14A.CDS.863_CDS.
- 4-methyl-3-hydroxy-hexanoyl-ACP => 4-methyl-trans-hex-2-enoyl-ACP + H2O in the cytosol. 4-methyl-3-hydroxy-hexanoyl-ACP hydro-lyase (EC 4.2.1.59), no gene assigned.
- 4-methyl-trans-hex-2-enoyl-ACP + H+ + NADH => 4-methyl-hexanoyl-ACP + NAD+ in the cytosol. 4-methyl-trans-hex-2-enoyl-ACPNAD+ oxidoreductase (A-specific) (EC 1.3.1.9), no gene assigned.
- 4-methyl-hexanoyl-ACP + H+ + Malonyl-[acyl-carrier protein] => 6-methyl-3-oxo-octanoyl-ACP + acyl carrier protein + CO2 in the cytosol. 4-methyl-hexanoyl-ACPmalonyl-[acyl-carrier-protein] C-acyltransferase (decarboxylating) (EC 2.3.1.41), encoded by (Eggerthella_lenta_14A.CDS.2660_CDS or Eggerthella_lenta_14A.CDS.2660) and (Eggerthella_lenta_14A.CDS.862 or Eggerthella_lenta_14A.CDS.862_CDS).
- 6-methyl-3-oxo-octanoyl-ACP + H+ + NADPH <=> 6-methyl-3-hydroxy-octanoyl-ACP + NADP+ in the cytosol. 6-methyl-3-oxo-octanoyl-ACPNADP+ oxidoreductase (EC 1.1.1.100), encoded by Eggerthella_lenta_14A.CDS.863 or Eggerthella_lenta_14A.CDS.1006 or Eggerthella_lenta_14A.CDS.3037 or Eggerthella_lenta_14A.CDS.863_CDS or Eggerthella_lenta_14A.CDS.3037_CDS or Eggerthella_lenta_14A.CDS.1006_CDS.
- 6-methyl-3-hydroxy-octanoyl-ACP => 6-methyl-trans-oct-2-enoyl-ACP + H2O in the cytosol. 6-methyl-3-hydroxy-octanoyl-ACP hydro-lyase (EC 4.2.1.59), no gene assigned.
- 6-methyl-trans-oct-2-enoyl-ACP + H+ + NADH => 6-methyl-octanoyl-ACP + NAD+ in the cytosol. 6-methyl-trans-oct-2-enoyl-ACPNAD+ oxidoreductase (A-specific) (EC 1.3.1.9), no gene assigned.
- 6-methyl-octanoyl-ACP + H+ + Malonyl-[acyl-carrier protein] => 8-methyl-3-oxo-decanoyl-ACP + acyl carrier protein + CO2 in the cytosol. 6-methyl-octanoyl-ACPmalonyl-[acyl-carrier-protein] C-acyltransferase (decarboxylating) (EC 2.3.1.41), encoded by (Eggerthella_lenta_14A.CDS.862_CDS or Eggerthella_lenta_14A.CDS.862) and (Eggerthella_lenta_14A.CDS.2660_CDS or Eggerthella_lenta_14A.CDS.2660).
- 8-methyl-3-oxo-decanoyl-ACP + H+ + NADPH <=> 8-methyl-3-hydroxy-decanoyl-ACP + NADP+ in the cytosol. 8-methyl-3-oxo-decanoyl-ACPNADP+ oxidoreductase (EC 1.1.1.100), encoded by Eggerthella_lenta_14A.CDS.863_CDS or Eggerthella_lenta_14A.CDS.3037 or Eggerthella_lenta_14A.CDS.1006_CDS or Eggerthella_lenta_14A.CDS.3037_CDS or Eggerthella_lenta_14A.CDS.863 or Eggerthella_lenta_14A.CDS.1006.
- 8-methyl-3-hydroxy-decanoyl-ACP => 8-methyl-trans-dec-2-enoyl-ACP + H2O in the cytosol. 8-methyl-3-hydroxy-decanoyl-ACP hydro-lyase (EC 4.2.1.59), no gene assigned.
- 8-methyl-trans-dec-2-enoyl-ACP + H+ + NADH => 8-methyl-decanoyl-ACP + NAD+ in the cytosol. 8-methyl-trans-dec-2-enoyl-ACPNAD+ oxidoreductase (A-specific) (EC 1.3.1.9), no gene assigned.
- 8-methyl-decanoyl-ACP + H+ + Malonyl-[acyl-carrier protein] => 10-methyl-3-oxo-dodecanoyl-ACP + acyl carrier protein + CO2 in the cytosol. 8-methyl-decanoyl-ACPmalonyl-[acyl-carrier-protein] C-acyltransferase (decarboxylating) (EC 2.3.1.41), encoded by (Eggerthella_lenta_14A.CDS.2660 or Eggerthella_lenta_14A.CDS.2660_CDS) and (Eggerthella_lenta_14A.CDS.862_CDS or Eggerthella_lenta_14A.CDS.862).
- 10-methyl-3-oxo-dodecanoyl-ACP + H+ + NADPH <=> 10-methyl-3-hydroxy-dodecanoyl-ACP + NADP+ in the cytosol. 10-methyl-3-oxo-dodecanoyl-ACPNADP+ oxidoreductase (EC 1.1.1.100), encoded by Eggerthella_lenta_14A.CDS.863 or Eggerthella_lenta_14A.CDS.1006 or Eggerthella_lenta_14A.CDS.3037 or Eggerthella_lenta_14A.CDS.863_CDS or Eggerthella_lenta_14A.CDS.1006_CDS or Eggerthella_lenta_14A.CDS.3037_CDS.
- 10-methyl-3-hydroxy-dodecanoyl-ACP => 10-methyl-trans-dodec-2-enoyl-ACP + H2O in the cytosol. 10-methyl-3-hydroxy-dodecanoyl-ACP hydro-lyase (EC 4.2.1.59), no gene assigned.
- 10-methyl-trans-dodec-2-enoyl-ACP + H+ + NADH => 10-methyl-dodecanoyl-ACP + NAD+ in the cytosol. 10-methyl-trans-dodec-2-enoyl-ACPNAD+ oxidoreductase (A-specific) (EC 1.3.1.9), no gene assigned.
- 10-methyl-dodecanoyl-ACP + H+ + Malonyl-[acyl-carrier protein] => 12-methyl-3-oxo-tetra-decanoyl-ACP + acyl carrier protein + CO2 in the cytosol. 10-methyl-dodecanoyl-ACPmalonyl-[acyl-carrier-protein] C-acyltransferase (decarboxylating) (EC 2.3.1.41), encoded by (Eggerthella_lenta_14A.CDS.862_CDS or Eggerthella_lenta_14A.CDS.862) and (Eggerthella_lenta_14A.CDS.2660 or Eggerthella_lenta_14A.CDS.2660_CDS).
- 12-methyl-3-oxo-tetra-decanoyl-ACP + H+ + NADPH <=> 12-methyl-3-hydroxy-tetra-decanoyl-ACP + NADP+ in the cytosol. 12-methyl-3-oxo-tetra-decanoyl-ACPNADP+ oxidoreductase (EC 1.1.1.100), encoded by Eggerthella_lenta_14A.CDS.863_CDS or Eggerthella_lenta_14A.CDS.3037 or Eggerthella_lenta_14A.CDS.3037_CDS or Eggerthella_lenta_14A.CDS.1006_CDS or Eggerthella_lenta_14A.CDS.863 or Eggerthella_lenta_14A.CDS.1006.
- 12-methyl-3-hydroxy-tetra-decanoyl-ACP => 12-methyl-trans-tetra-dec-2-enoyl-ACP + H2O in the cytosol. 12-methyl-3-hydroxy-tetra-decanoyl-ACP hydro-lyase (EC 4.2.1.59), no gene assigned.
- 12-methyl-trans-tetra-dec-2-enoyl-ACP + H+ + NADH => 12-methyl-tetra-decanoyl-ACP + NAD+ in the cytosol. 12-methyl-trans-tetra-dec-2-enoyl-ACPNAD+ oxidoreductase (A-specific) (EC 1.3.1.9), no gene assigned.
- 12-methyl-tetra-decanoyl-ACP + H+ + Malonyl-[acyl-carrier protein] => 14-methyl-3-oxo-hexa-decanoyl-ACP + acyl carrier protein + CO2 in the cytosol. 12-methyl-tetra-decanoyl-ACPmalonyl-[acyl-carrier-protein] C-acyltransferase (decarboxylating) (EC 2.3.1.41), encoded by (Eggerthella_lenta_14A.CDS.862_CDS or Eggerthella_lenta_14A.CDS.862) and (Eggerthella_lenta_14A.CDS.2660 or Eggerthella_lenta_14A.CDS.2660_CDS).
- 14-methyl-3-oxo-hexa-decanoyl-ACP + H+ + NADPH <=> 14-methyl-3-hydroxy-hexa-decanoyl-ACP + NADP+ in the cytosol. 14-methyl-3-oxo-hexa-decanoyl-ACPNADP+ oxidoreductase (EC 1.1.1.100), encoded by Eggerthella_lenta_14A.CDS.1006_CDS or Eggerthella_lenta_14A.CDS.3037_CDS or Eggerthella_lenta_14A.CDS.3037 or Eggerthella_lenta_14A.CDS.863_CDS or Eggerthella_lenta_14A.CDS.1006 or Eggerthella_lenta_14A.CDS.863.
- 14-methyl-3-hydroxy-hexa-decanoyl-ACP => 14-methyl-trans-hexa-dec-2-enoyl-ACP + H2O in the cytosol. 14-methyl-3-hydroxy-hexa-decanoyl-ACP hydro-lyase (EC 4.2.1.59), no gene assigned.
- 14-methyl-trans-hexa-dec-2-enoyl-ACP + H+ + NADH => 14-methyl-hexa-decanoyl-ACP + NAD+ in the cytosol. 14-methyl-trans-hexa-dec-2-enoyl-ACPNAD+ oxidoreductase (A-specific) (EC 1.3.1.9), no gene assigned.
- 4-methyl-pentanoyl-ACP + H+ + Malonyl-[acyl-carrier protein] => 6-methyl-3-oxo-heptanoyl-ACP + acyl carrier protein + CO2 in the cytosol. 4-methyl-pentanoyl-ACPmalonyl-[acyl-carrier-protein] C-acyltransferase (decarboxylating) (EC 2.3.1.41), encoded by (Eggerthella_lenta_14A.CDS.2660 or Eggerthella_lenta_14A.CDS.2660_CDS) and (Eggerthella_lenta_14A.CDS.862 or Eggerthella_lenta_14A.CDS.862_CDS).
- 6-methyl-3-oxo-heptanoyl-ACP + H+ + NADPH <=> 6-methyl-3-hydroxy-heptanoyl-ACP + NADP+ in the cytosol. 6-methyl-3-oxo-heptanoyl-ACPNADP+ oxidoreductase (EC 1.1.1.100), encoded by Eggerthella_lenta_14A.CDS.1006_CDS or Eggerthella_lenta_14A.CDS.3037_CDS or Eggerthella_lenta_14A.CDS.3037 or Eggerthella_lenta_14A.CDS.863_CDS or Eggerthella_lenta_14A.CDS.1006 or Eggerthella_lenta_14A.CDS.863.
- Butyryl-ACP (n-C4:0ACP) + H+ + Malonyl-[acyl-carrier protein] => 3-Oxohexanoyl-[acyl-carrier protein] + acyl carrier protein + CO2 in the cytosol. 3-oxoacyl-[acyl-carrier-protein] synthase (n-C6:0) (EC 2.3.1.41), encoded by ((Eggerthella_lenta_14A.CDS.862 or Eggerthella_lenta_14A.CDS.862_CDS) and (Eggerthella_lenta_14A.CDS.2660_CDS or Eggerthella_lenta_14A.CDS.2660)) or (Eggerthella_lenta_14A.CDS.431 or Eggerthella_lenta_14A.CDS.431_CDS).
- 3-Oxohexanoyl-[acyl-carrier protein] + H+ + NADPH <=> (R)-3-Hydroxyhexanoyl-[acyl-carrier protein] + NADP+ in the cytosol. 3-oxoacyl-[acyl-carrier-protein] reductase (n-C6:0) (EC 1.1.1.100), encoded by Eggerthella_lenta_14A.CDS.863 or Eggerthella_lenta_14A.CDS.1006 or Eggerthella_lenta_14A.CDS.3037 or Eggerthella_lenta_14A.CDS.863_CDS or Eggerthella_lenta_14A.CDS.1006_CDS or Eggerthella_lenta_14A.CDS.3037_CDS.
- 6-methyl-heptanoyl-ACP + H+ + Malonyl-[acyl-carrier protein] => 8-methyl-3-oxo-nonanoyl-ACP + acyl carrier protein + CO2 in the cytosol. 6-methyl-heptanoyl-ACPmalonyl-[acyl-carrier-protein] C-acyltransferase (decarboxylating) (EC 2.3.1.41), encoded by (Eggerthella_lenta_14A.CDS.862_CDS or Eggerthella_lenta_14A.CDS.862) and (Eggerthella_lenta_14A.CDS.2660_CDS or Eggerthella_lenta_14A.CDS.2660).
- 8-methyl-3-oxo-nonanoyl-ACP + H+ + NADPH <=> 8-methyl-3-hydroxy-nonanoyl-ACP + NADP+ in the cytosol. 8-methyl-3-oxo-nonanoyl-ACPNADP+ oxidoreductase (EC 1.1.1.100), encoded by Eggerthella_lenta_14A.CDS.1006 or Eggerthella_lenta_14A.CDS.863 or Eggerthella_lenta_14A.CDS.3037_CDS or Eggerthella_lenta_14A.CDS.1006_CDS or Eggerthella_lenta_14A.CDS.863_CDS or Eggerthella_lenta_14A.CDS.3037.
- H+ + Hexanoyl-ACP (n-C6:0ACP) + Malonyl-[acyl-carrier protein] => 3-Oxooctanoyl-[acyl-carrier protein] + acyl carrier protein + CO2 in the cytosol. 3-oxoacyl-[acyl-carrier-protein] synthase (n-C8:0) (EC 2.3.1.41), encoded by ((Eggerthella_lenta_14A.CDS.2660 or Eggerthella_lenta_14A.CDS.2660_CDS) and (Eggerthella_lenta_14A.CDS.862_CDS or Eggerthella_lenta_14A.CDS.862)) or (Eggerthella_lenta_14A.CDS.431_CDS or Eggerthella_lenta_14A.CDS.431).
- 3-Oxooctanoyl-[acyl-carrier protein] + H+ + NADPH <=> (R)-3-Hydroxyoctanoyl-[acyl-carrier protein] + NADP+ in the cytosol. 3-oxoacyl-[acyl-carrier-protein] reductase (n-C8:0) (EC 1.1.1.100), encoded by Eggerthella_lenta_14A.CDS.863 or Eggerthella_lenta_14A.CDS.1006 or Eggerthella_lenta_14A.CDS.863_CDS or Eggerthella_lenta_14A.CDS.3037 or Eggerthella_lenta_14A.CDS.3037_CDS or Eggerthella_lenta_14A.CDS.1006_CDS.
- 8-methyl-nonanoyl-ACP + H+ + Malonyl-[acyl-carrier protein] => 10-methyl-3-oxo-undecanoyl-ACP + acyl carrier protein + CO2 in the cytosol. 8-methyl-nonanoyl-ACPmalonyl-[acyl-carrier-protein] C-acyltransferase (decarboxylating) (EC 2.3.1.41), encoded by (Eggerthella_lenta_14A.CDS.862_CDS or Eggerthella_lenta_14A.CDS.862) and (Eggerthella_lenta_14A.CDS.2660_CDS or Eggerthella_lenta_14A.CDS.2660).
- 10-methyl-3-oxo-undecanoyl-ACP + H+ + NADPH <=> 10-methyl-3-hydroxy-undecanoyl-ACP + NADP+ in the cytosol. 10-methyl-3-oxo-undecanoyl-ACPNADP+ oxidoreductase (EC 1.1.1.100), encoded by Eggerthella_lenta_14A.CDS.1006_CDS or Eggerthella_lenta_14A.CDS.3037_CDS or Eggerthella_lenta_14A.CDS.863_CDS or Eggerthella_lenta_14A.CDS.3037 or Eggerthella_lenta_14A.CDS.1006 or Eggerthella_lenta_14A.CDS.863.
- (S)-3-hydroxybutanoyl-CoA(4-) <=> crotonoyl-CoA(4-) + H2O in the cytosol. 3-hydroxyacyl-CoA dehydratase (3-hydroxybutanoyl-CoA) (EC 4.2.1.17), encoded by Eggerthella_lenta_14A.CDS.694 or Eggerthella_lenta_14A.CDS.724 or Eggerthella_lenta_14A.CDS.694_CDS or Eggerthella_lenta_14A.CDS.2668_CDS or Eggerthella_lenta_14A.CDS.2668 or Eggerthella_lenta_14A.CDS.724_CDS.
- (R)-3-hydroxybutanoyl-CoA(4-) <=> crotonoyl-CoA(4-) + H2O in the cytosol. 3-hydroxyacyl-CoA ((R)-3-hydroxybutanoyl-CoA) (EC 4.2.1.55), encoded by Eggerthella_lenta_14A.CDS.2463 or Eggerthella_lenta_14A.CDS.2463_CDS.
- 2-Methylprop-2-enoyl-CoA + H2O => (S)-3-Hydroxyisobutyryl-CoA in the cytosol. 3-hydroxyacyl-CoA dehydratase (3-hydroxyisobutyryl-CoA) (EC 4.2.1.17), encoded by Eggerthella_lenta_14A.CDS.2668 or Eggerthella_lenta_14A.CDS.724_CDS or Eggerthella_lenta_14A.CDS.2668_CDS or Eggerthella_lenta_14A.CDS.694_CDS or Eggerthella_lenta_14A.CDS.724 or Eggerthella_lenta_14A.CDS.694.
- (S)-3-Hydroxyoctanoyl-CoA <=> H2O + trans-Oct-2-enoyl-CoA in the cytosol. 3-hydroxyacyl-CoA dehydratase (3-hydroxyoctanoyl-CoA) (EC 4.2.1.17), encoded by Eggerthella_lenta_14A.CDS.2668_CDS or Eggerthella_lenta_14A.CDS.724_CDS or Eggerthella_lenta_14A.CDS.2668 or Eggerthella_lenta_14A.CDS.694 or Eggerthella_lenta_14A.CDS.694_CDS or Eggerthella_lenta_14A.CDS.724.
- (S)-3-Hydroxydecanoyl-CoA <=> trans-Dec-2-enoyl-CoA + H2O in the cytosol. 3-hydroxyacyl-CoA dehydratase (3-hydroxydecanoyl-CoA) (EC 4.2.1.17), encoded by Eggerthella_lenta_14A.CDS.2668 or Eggerthella_lenta_14A.CDS.724_CDS or Eggerthella_lenta_14A.CDS.2668_CDS or Eggerthella_lenta_14A.CDS.694_CDS or Eggerthella_lenta_14A.CDS.724 or Eggerthella_lenta_14A.CDS.694.
- (S)-3-Hydroxydodecanoyl-CoA <=> trans-Dodec-2-enoyl-CoA + H2O in the cytosol. 3-hydroxyacyl-CoA dehydratase (3-hydroxydodecanoyl-CoA) (EC 4.2.1.17), encoded by Eggerthella_lenta_14A.CDS.2668_CDS or Eggerthella_lenta_14A.CDS.724_CDS or Eggerthella_lenta_14A.CDS.2668 or Eggerthella_lenta_14A.CDS.694 or Eggerthella_lenta_14A.CDS.724 or Eggerthella_lenta_14A.CDS.694_CDS.
- (S)-3-Hydroxytetradecanoyl-CoA <=> H2O + trans-Tetradec-2-enoyl-CoA in the cytosol. 3-hydroxyacyl-CoA dehydratase (3-hydroxytetradecanoyl-CoA) (EC 4.2.1.17), encoded by Eggerthella_lenta_14A.CDS.694_CDS or Eggerthella_lenta_14A.CDS.724 or Eggerthella_lenta_14A.CDS.694 or Eggerthella_lenta_14A.CDS.2668 or Eggerthella_lenta_14A.CDS.724_CDS or Eggerthella_lenta_14A.CDS.2668_CDS.
- (S)-3-Hydroxyhexadecanoyl-CoA <=> H2O + trans-Hexadec-2-enoyl-CoA in the cytosol. 3-hydroxyacyl-CoA dehydratase (3-hydroxyhexadecanoyl-CoA) (EC 4.2.1.17), encoded by Eggerthella_lenta_14A.CDS.2668 or Eggerthella_lenta_14A.CDS.724_CDS or Eggerthella_lenta_14A.CDS.2668_CDS or Eggerthella_lenta_14A.CDS.724 or Eggerthella_lenta_14A.CDS.694_CDS or Eggerthella_lenta_14A.CDS.694.
- 2-methylcrotonoyl-CoA(4-) + H2O <=> (2S,3S)-3-hydroxy-2-methylbutanoyl-CoA(4-) in the cytosol. 2-Methylprop-2-enoyl-CoA (2-Methylbut-2-enoyl-CoA) (EC 4.2.1.17), encoded by Eggerthella_lenta_14A.CDS.694_CDS or Eggerthella_lenta_14A.CDS.724 or Eggerthella_lenta_14A.CDS.694 or Eggerthella_lenta_14A.CDS.724_CDS or Eggerthella_lenta_14A.CDS.2668 or Eggerthella_lenta_14A.CDS.2668_CDS.
- ATP + CoA + tetradecanoate (n-C14:0) => AMP + Diphosphate + Tetradecanoyl-CoA (n-C14:0CoA) in the cytosol. Fatty-Acid- Coenzyme A Ligase (Tetradecanoate) (EC 6.2.1.3), encoded by Eggerthella_lenta_14A.CDS.726 or Eggerthella_lenta_14A.CDS.2669_CDS or Eggerthella_lenta_14A.CDS.1620_CDS or Eggerthella_lenta_14A.CDS.726_CDS or Eggerthella_lenta_14A.CDS.2464 or Eggerthella_lenta_14A.CDS.1620 or Eggerthella_lenta_14A.CDS.2669 or Eggerthella_lenta_14A.CDS.2464_CDS.
- ATP + CoA + Hexadecanoate (n-C16:0) => AMP + Palmitoyl-CoA (n-C16:0CoA) + Diphosphate in the cytosol. C160 Fatty Acid Activation (EC 6.2.1.3), encoded by Eggerthella_lenta_14A.CDS.1620_CDS or Eggerthella_lenta_14A.CDS.2669_CDS or Eggerthella_lenta_14A.CDS.726_CDS or Eggerthella_lenta_14A.CDS.726 or Eggerthella_lenta_14A.CDS.2464_CDS or Eggerthella_lenta_14A.CDS.2669 or Eggerthella_lenta_14A.CDS.2464 or Eggerthella_lenta_14A.CDS.1620.
- ATP + CoA + Hexadecenoate (n-C16:1) <=> AMP + Hexadecenoyl-CoA (n-C16:1CoA) + Diphosphate in the cytosol. Fatty-Acid- Coenzyme A Ligase (Hexadecenoate), encoded by Eggerthella_lenta_14A.CDS.726 or Eggerthella_lenta_14A.CDS.1620_CDS or Eggerthella_lenta_14A.CDS.2669_CDS or Eggerthella_lenta_14A.CDS.726_CDS or Eggerthella_lenta_14A.CDS.2464 or Eggerthella_lenta_14A.CDS.1620 or Eggerthella_lenta_14A.CDS.2669 or Eggerthella_lenta_14A.CDS.2464_CDS.
- ATP + CoA + octadecanoate (n-C18:0) => AMP + Diphosphate + Stearoyl-CoA (n-C18:0CoA) in the cytosol. C180 Fatty Acid Activation (EC 6.2.1.3), encoded by Eggerthella_lenta_14A.CDS.726 or Eggerthella_lenta_14A.CDS.726_CDS or Eggerthella_lenta_14A.CDS.1620_CDS or Eggerthella_lenta_14A.CDS.2669_CDS or Eggerthella_lenta_14A.CDS.1620 or Eggerthella_lenta_14A.CDS.2464 or Eggerthella_lenta_14A.CDS.2669 or Eggerthella_lenta_14A.CDS.2464_CDS.
- ATP + CoA + octadecenoate (n-C18:1) => AMP + Octadecenoyl-CoA (n-C18:1CoA) + Diphosphate in the cytosol. C181 Fatty Acid Activation (EC 6.2.1.3), encoded by Eggerthella_lenta_14A.CDS.2669_CDS or Eggerthella_lenta_14A.CDS.1620_CDS or Eggerthella_lenta_14A.CDS.726_CDS or Eggerthella_lenta_14A.CDS.726 or Eggerthella_lenta_14A.CDS.2464_CDS or Eggerthella_lenta_14A.CDS.2669 or Eggerthella_lenta_14A.CDS.2464 or Eggerthella_lenta_14A.CDS.1620.
- ATP + CoA + Fatty acid (Anteiso-C15:0) <=> fa4coa,Anteiso-C15:0 CoA Anteisopentadecanoyl-CoA + AMP + Diphosphate in the cytosol. fatty-acid--CoA ligase (ANTEISO15) (EC 6.2.1.3), encoded by Eggerthella_lenta_14A.CDS.2669_CDS or Eggerthella_lenta_14A.CDS.1620_CDS or Eggerthella_lenta_14A.CDS.726_CDS or Eggerthella_lenta_14A.CDS.726 or Eggerthella_lenta_14A.CDS.2669 or Eggerthella_lenta_14A.CDS.2464_CDS or Eggerthella_lenta_14A.CDS.2464 or Eggerthella_lenta_14A.CDS.1620.
- ATP + CoA + Fatty acid (Anteiso-C17:0) <=> fa12coa,Anteiso-C17:0 CoA Anteisoheptadecanoyl-CoA + AMP + Diphosphate in the cytosol. fatty-acid--CoA ligase (ANTEISO17) (EC 6.2.1.3), encoded by Eggerthella_lenta_14A.CDS.1620 or Eggerthella_lenta_14A.CDS.2464 or Eggerthella_lenta_14A.CDS.2669 or Eggerthella_lenta_14A.CDS.2464_CDS or Eggerthella_lenta_14A.CDS.726 or Eggerthella_lenta_14A.CDS.726_CDS or Eggerthella_lenta_14A.CDS.1620_CDS or Eggerthella_lenta_14A.CDS.2669_CDS.
- ATP + CoA + Fatty acid (Iso-C14:0) <=> AMP + fa1coa,Iso-C14:0 CoA Isotetradecanoyl-CoA + Diphosphate in the cytosol. fatty-acid--CoA ligase (ISO14) (EC 6.2.1.3), encoded by Eggerthella_lenta_14A.CDS.726 or Eggerthella_lenta_14A.CDS.1620_CDS or Eggerthella_lenta_14A.CDS.2669_CDS or Eggerthella_lenta_14A.CDS.726_CDS or Eggerthella_lenta_14A.CDS.2464 or Eggerthella_lenta_14A.CDS.1620 or Eggerthella_lenta_14A.CDS.2669 or Eggerthella_lenta_14A.CDS.2464_CDS.
- ATP + CoA + Fatty acid (Iso-C15:0) <=> AMP + fa3coa,Iso-C15:0 CoA Isopentadecanoyl-CoA + Diphosphate in the cytosol. fatty-acid--CoA ligase (ISO15) (EC 6.2.1.3), encoded by Eggerthella_lenta_14A.CDS.2464 or Eggerthella_lenta_14A.CDS.1620 or Eggerthella_lenta_14A.CDS.2464_CDS or Eggerthella_lenta_14A.CDS.2669 or Eggerthella_lenta_14A.CDS.726 or Eggerthella_lenta_14A.CDS.1620_CDS or Eggerthella_lenta_14A.CDS.2669_CDS or Eggerthella_lenta_14A.CDS.726_CDS.
- ATP + CoA + Fatty acid (iso-C16:0) <=> AMP + fa6coa,Iso-C16:0 CoA Isohexadecanoyl-CoA + Diphosphate in the cytosol. fatty-acid--CoA ligase (ISO16) (EC 6.2.1.3), encoded by Eggerthella_lenta_14A.CDS.726_CDS or Eggerthella_lenta_14A.CDS.1620_CDS or Eggerthella_lenta_14A.CDS.2669_CDS or Eggerthella_lenta_14A.CDS.726 or Eggerthella_lenta_14A.CDS.2464_CDS or Eggerthella_lenta_14A.CDS.2669 or Eggerthella_lenta_14A.CDS.1620 or Eggerthella_lenta_14A.CDS.2464.
- ATP + CoA + Fatty acid (Iso-C17:0) <=> AMP + fa11coa, Iso-C17:0 CoA Isoheptadecanoyl-CoA + Diphosphate in the cytosol. fatty-acid--CoA ligase (ISO17) (EC 6.2.1.3), encoded by Eggerthella_lenta_14A.CDS.2669 or Eggerthella_lenta_14A.CDS.2464_CDS or Eggerthella_lenta_14A.CDS.1620 or Eggerthella_lenta_14A.CDS.2464 or Eggerthella_lenta_14A.CDS.726_CDS or Eggerthella_lenta_14A.CDS.1620_CDS or Eggerthella_lenta_14A.CDS.2669_CDS or Eggerthella_lenta_14A.CDS.726.
- Acetyl-ACP + H+ + Malonyl-[acyl-carrier protein] => acyl carrier protein + Acetoacetyl-ACP + CO2 in the cytosol. beta-ketoacyl-ACP synthase (EC 2.3.1.41), encoded by ((Eggerthella_lenta_14A.CDS.2660_CDS or Eggerthella_lenta_14A.CDS.2660) and (Eggerthella_lenta_14A.CDS.862 or Eggerthella_lenta_14A.CDS.862_CDS)) or (Eggerthella_lenta_14A.CDS.431 or Eggerthella_lenta_14A.CDS.431_CDS).
- Acetoacetyl-ACP + H+ + NADPH <=> (3R)-3-Hydroxyacyl-[acyl-carrier protein] + NADP+ in the cytosol. 3-oxoacyl-[acyl-carrier-protein] reductase (n-C4:0) (EC 1.1.1.100), encoded by Eggerthella_lenta_14A.CDS.3037 or Eggerthella_lenta_14A.CDS.863_CDS or Eggerthella_lenta_14A.CDS.3037_CDS or Eggerthella_lenta_14A.CDS.1006_CDS or Eggerthella_lenta_14A.CDS.863 or Eggerthella_lenta_14A.CDS.1006.

Subsystem: Fatty acid synthesis